Oxidative phosphorylation in Candida albicans SC5314

Class: Energy metabolism. Proteins placed by automatic annotation (unreviewed entries).

Other members. Genes: COX13 (CAALFM_C201590WA, Q5ALV9), COX6 (CAALFM_C203470CA, A0A1D8PH08), COX9 (CAALFM_C205930WA, A0A1D8PHI5), COX8 (CAALFM_C205920CA, A0A1D8PHJ3)
